A KEGG organism pathway
Organism: Vidua macroura (Pin-tailed whydah) (Eukaryotes > Animals > Birds > Passeriformes)
Projected from a reference pathway through KEGG orthologs, so not all of it need apply to this organism.
Only part of this genome's gene assignments is listed here.

## Reaction sequence 1 (genes listed for only part of it)
1) GTP => (8S)-3',8-Cyclo-7,8-dihydroguanosine 5'-triphosphate. Reaction R09394.
2) (8S)-3',8-Cyclo-7,8-dihydroguanosine 5'-triphosphate => Precursor Z. Reaction R11372.
3) Precursor Z => Molybdopterin. Precursor Z + 2 Thiocarboxy-[sulfur-carrier protein] <=> Molybdopterin + 2 Sulfur-carrier protein (R09395, EC 2.8.1.12). Catalysed by molybdopterin synthase catalytic subunit: MOCS2 (128822148).
4) Molybdopterin => Adenylated molybdopterin. ATP + Molybdopterin <=> Diphosphate + Adenylated molybdopterin (R09726, EC 2.7.7.75). Catalysed by gephyrin: GPHN (128808763).
5) Adenylated molybdopterin => Molybdoenzyme molybdenum cofactor. Adenylated molybdopterin + Molybdate <=> Molybdoenzyme molybdenum cofactor + AMP + H2O (R09735, EC 2.10.1.1). Catalysed by gephyrin: GPHN.

## Further reactions
- 6-Pyruvoyltetrahydropterin => 6-Lactoyl-5,6,7,8-tetrahydropterin. 6-Lactoyl-5,6,7,8-tetrahydropterin + NADP+ <=> 6-Pyruvoyltetrahydropterin + NADPH + H+ (R04285, EC 1.1.1.184, 1.1.1.21). Catalysed by aldehyde reductase: 128807830, 128807962; carbonyl reductase 1: 128803855.
- 4a-Hydroxytetrahydrobiopterin => Dihydrobiopterin. 4a-Hydroxytetrahydrobiopterin <=> Dihydrobiopterin + H2O (R04734, EC 4.2.1.96). Catalysed by 4a-hydroxytetrahydrobiopterin dehydratase: PCBD1 (128810678), PCBD2 (128814785).
- Dihydrobiopterin <=> Tetrahydrobiopterin. Dihydrobiopterin + NADH + H+ <=> Tetrahydrobiopterin + NAD+ (R01793, EC 1.5.1.34). Catalysed by dihydropteridine reductase: QDPR (128806219).
- Tetrahydrobiopterin => 4a-Hydroxytetrahydrobiopterin. L-Tryptophan + Tetrahydrobiopterin + Oxygen <=> 5-Hydroxy-L-tryptophan + 4a-Hydroxytetrahydrobiopterin (R07213, EC 1.14.16.4). Catalysed by tryptophan 5-monooxygenase: TPH2 (128807340), TPH1 (128809388).
- Dihydrobiopterin <=> Tetrahydrobiopterin. Dihydrobiopterin + NADPH + H+ <=> Tetrahydrobiopterin + NADP+ (R01794, EC 1.5.1.34). Catalysed by dihydropteridine reductase: QDPR.
- Sepiapterin => 7,8-Dihydrobiopterin. 7,8-Dihydrobiopterin + NADP+ <=> Sepiapterin + NADPH + H+ (R02975, EC 1.1.1.184). Catalysed by carbonyl reductase 1: 128803855.
- 6-(1'-Hydroxy-2'-oxopropyl)-tetrahydropterin => Tetrahydrobiopterin. Tetrahydrobiopterin + NADP+ <=> 6-(1'-Hydroxy-2'-oxopropyl)-tetrahydropterin + NADPH + H+ (R11764, EC 1.1.1.21). Catalysed by aldehyde reductase: 128807830, 128807962.
- Molybdoenzyme molybdenum cofactor => Thio-molybdenum cofactor. Molybdoenzyme molybdenum cofactor + L-Cysteine + Reduced acceptor + H+ <=> Thio-molybdenum cofactor + L-Alanine + H2O + Acceptor (R11583, EC 2.8.1.9). Catalysed by molybdenum cofactor sulfurtransferase: MOCOS (128816248).
- THF-polyglutamate => Tetrahydrofolate. THF-polyglutamate + (n-1) H2O <=> Tetrahydrofolate + (n-1) L-Glutamate (R04242, EC 3.4.19.9). Catalysed by gamma-glutamyl hydrolase: GGH (128813794).

The pathway described above: Folate biosynthesis - Vidua macroura (Pin-tailed whydah)
KEGG pathway vmc00790
Class: Metabolism > Metabolism of cofactors and vitamins
